# Secondary metabolism > terpenoids > carotenoid biosynthesis > xanthophylls > carotenoid hydroxylase activities > carotenoid beta-ring hydroxylase (LUT5)

Organism: Cardamine hirsuta
Source: MapMan bin assignment (PLAZA 5.0)

Genes assigned to this bin (1):
- CARHR031100

Identifier: 9.1.6.2.1.2
Parent bin: Secondary metabolism > terpenoids > carotenoid biosynthesis > xanthophylls > carotenoid hydroxylase activities
